# Streptococcus anginosus J4206

Carbohydrate-active enzymes of this genome, by CAZy family (locus or protein name [GenBank protein]).
Taxonomy ID: 1328
Lineage: cellular organisms; Bacteria; Bacillati; Bacillota; Bacilli; Lactobacillales; Streptococcaceae; Streptococcus; group; Streptococcus anginosus
Glycoside Hydrolases (GH) in 21 proteins; GlycosylTransferases (GT) in 28 proteins; Carbohydrate Esterases (CE) in 2 proteins; Carbohydrate-Binding Modules (CBM) in 9 proteins

GH1
  SanJ4206_1604c (fragment) [ANW85855.1]
  SanJ4206_1603c (fragment) [ANW85854.1]
  SanJ4206_1293c [ANW85544.1]
  SanJ4206_1625c [ANW85876.1]
  SanJ4206_1615c [ANW85866.1]
  SanJ4206_1476 [ANW85727.1]
GH13
  SanJ4206_0422 [ANW84673.1]
  SanJ4206_0971 [ANW85222.1]
GH23
  SanJ4206_0888 [ANW85139.1]
  SanJ4206_0597c [ANW84848.1]
GH25
  SanJ4206_1219c [ANW85470.1]
  SanJ4206_1226 [ANW85477.1]
GH32
  SanJ4206_1485 [ANW85736.1]
GH35
  SanJ4206_0056 [ANW84307.1]
GH53+CBM61
  SanJ4206_1290c [ANW85541.1]
GH73
  SanJ4206_0761 [ANW85012.1]
GH77
  SanJ4206_1831c [ANW86082.1]
GT2
  SanJ4206_0648 [ANW84899.1]
  SanJ4206_1597 [ANW85848.1]
  SanJ4206_1775c [ANW86026.1]
  SanJ4206_0649 [ANW84900.1]
  SanJ4206_0656 [ANW84907.1]
  SanJ4206_0647 [ANW84898.1]
  SanJ4206_0642 [ANW84893.1]
GT2+GT4
  SanJ4206_0652 [ANW84903.1]
GT4
  SanJ4206_0663 [ANW84914.1]
  SanJ4206_0654 [ANW84905.1]
  SanJ4206_0664 [ANW84915.1]
  SanJ4206_1776c [ANW86027.1]
  SanJ4206_1773c [ANW86024.1]
  SanJ4206_0655 [ANW84906.1]
  SanJ4206_1567c [ANW85818.1]
GT5
  SanJ4206_0610 [ANW84861.1]
GT8
  SanJ4206_1416c [ANW85667.1]
GT28
  SanJ4206_0406 [ANW84657.1]
GT35
  SanJ4206_1830c [ANW86081.1]
  SanJ4206_0611 [ANW84862.1]
GT51
  SanJ4206_0349c [ANW84600.1]
  SanJ4206_0163 [ANW84414.1]
  SanJ4206_0115 [ANW84366.1]
GT119
  SanJ4206_1225c [ANW85476.1]
  SanJ4206_0565 [ANW84816.1]
GTnc
  SanJ4206_0651 [ANW84902.1]
  SanJ4206_1770c [ANW86021.1]
CE4
  SanJ4206_0715 [ANW84966.1]
CE9
  SanJ4206_0285 [ANW84536.1]
CBM41+CBM48+GH13
  SanJ4206_0844 [ANW85095.1]
CBM48+GH13
  SanJ4206_0607 [ANW84858.1]
CBM50
  SanJ4206_0168 [ANW84419.1]
  SanJ4206_1885c [ANW86136.1]
CBM50+GHnc
  SanJ4206_1889c [ANW86140.1]
CBM68+CBM48+GH13
  SanJ4206_1837 [ANW86088.1]